Organism: Medicago truncatula
Source: MapMan bin assignment (PLAZA 5.0)

Endoribonuclease (7):
Medtr1g045800, Medtr4g083150, Medtr4g109640, Medtr7g013840, Medtr7g055610, Medtr7g057520, Medtr7g098440

Regulatory factor (19):
Medtr0728s0020, Medtr1g050438, Medtr1g075890, Medtr2g090605, Medtr3g029590, Medtr3g070880, Medtr3g103960, Medtr3g435590, Medtr3g435680, Medtr3g464260, Medtr3g464270, Medtr3g464280, Medtr3g464290, Medtr4g078660, Medtr5g071070, Medtr5g082830, Medtr6g090380, Medtr7g092070, Medtr8g102100

Regulatory factor (3):
Medtr8g022050, Medtr3g109090, Medtr4g124940

Regulatory factor (6):
Medtr1g020080, Medtr2g022950, Medtr2g097960, Medtr3g101370, Medtr4g086600, Medtr4g131970

Ribonuclease (1):
Medtr3g098420

MapMan bin: RNA processing > mRNA sequestration
Identifier: 16.8
Parent bin: RNA processing
Child terms with annotated genes: RNA processing > mRNA sequestration > mRNA endoribonuclease (G3BP) (7); RNA processing > mRNA sequestration > mRNA-binding regulatory factor (TZF) (19); RNA processing > mRNA sequestration > mRNA-binding regulatory factor (UBP1) (3); RNA processing > mRNA sequestration > mRNA-binding regulatory factor (RBP45/47) (6); RNA processing > mRNA sequestration > ribonuclease (TSN) (1)
